MapMan bin: Lipid metabolism > lipid degradation > fatty acid degradation > auxiliary degradation activities > dienoyl-CoA reductase
Species: Lupinus albus
Database: MapMan bin assignment (PLAZA 5.0)
Identifier: 5.7.3.5.3
Parent bin: Lipid metabolism > lipid degradation > fatty acid degradation > auxiliary degradation activities

Genes assigned to this bin (1):
- Lalb_Chr19g0133211
